L-arginine degradation via AST pathway in Pandoraea iniqua

Class: Amino-acid degradation. Proteins placed by automatic annotation (unreviewed entries).

Sub-pathway: L-glutamate and succinate from L-arginine
Step 2 of 5: N-succinylarginine dihydrolase (EC 3.5.3.23). Genes: astB (PIN31115_03504, A0A5E4WY09)
  N(2)-succinyl-L-arginine + 2 H2O + 2 H(+) = N(2)-succinyl-L-ornithine + 2 NH4(+) + CO2 [RHEA:19533]
Step 4 of 5: succinylglutamate-semialdehyde dehydrogenase (EC 1.2.1.71). Genes: astD (PIN31115_03503, A0A5E4WXZ9)
  N-succinyl-L-glutamate 5-semialdehyde + NAD(+) + H2O = N-succinyl-L-glutamate + NADH + 2 H(+) [RHEA:10812]
Step 5 of 5: succinylglutamate desuccinylase (EC 3.5.1.96). Genes: astE (PIN31115_03502, A0A5E4WUR7)
  N-succinyl-L-glutamate + H2O = L-glutamate + succinate [RHEA:15169]
